# Tyrosine metabolism - Corallococcus coralloides
KEGG pathway ccx00350
Organism: Corallococcus coralloides (Prokaryotes > Bacteria > Myxococcota > Corallococcus)
Derived from the reference map by orthology, which does not show that the pathway is active here.
Class: Metabolism > Amino acid metabolism

## Tyrosine degradation, tyrosine => homogentisate (module M00044, partly present)
(1) L-Tyrosine <=> 3-(4-Hydroxyphenyl)pyruvate. L-Tyrosine + 2-Oxoglutarate <=> 3-(4-Hydroxyphenyl)pyruvate + L-Glutamate (R00734, EC 2.6.1.1, 2.6.1.9). Catalysed by aspartate aminotransferase: aatB (COCOR_00470), aatA (COCOR_03253); histidinol-phosphate aminotransferase: hisC (COCOR_03708), hisC1 (COCOR_03904).
(2) 3-(4-Hydroxyphenyl)pyruvate => Homogentisate. 3-(4-Hydroxyphenyl)pyruvate + Oxygen <=> Homogentisate + CO2 (R02521, EC 1.13.11.27). Catalysed by 4-hydroxyphenylpyruvate dioxygenase: hppD (COCOR_06963).
(3) Homogentisate => 4-Maleylacetoacetate. Homogentisate + Oxygen <=> 4-Maleylacetoacetate (R02519, EC 1.13.11.5). Catalysed by homogentisate 1,2-dioxygenase: hmgA (COCOR_05918).
(4) 4-Maleylacetoacetate <=> 4-Fumarylacetoacetate (R03181, EC 5.2.1.2). Catalysed by maleylacetoacetate isomerase: maiA (COCOR_06964).
(5) 4-Fumarylacetoacetate => Acetoacetate + Fumarate. Acetoacetate + Fumarate <=> 4-Fumarylacetoacetate + H2O (R01364, EC 3.7.1.2). Catalysed by fumarylacetoacetate (FAA) hydrolase: COCOR_05919, COCOR_06965.

## Further reactions
* Tyramine => 4-Hydroxyphenylacetaldehyde. Tyramine + H2O + Oxygen <=> 4-Hydroxyphenylacetaldehyde + Ammonia + Hydrogen peroxide (R02382, EC 1.4.3.4). Catalysed by monoamine oxidase: aofH (COCOR_00756).
* 4-Hydroxyphenylacetate => 3,4-Dihydroxyphenylacetate. 4-Hydroxyphenylacetate + Oxygen + NADH + H+ <=> 3,4-Dihydroxyphenylacetate + NAD+ + H2O (R02698, EC 1.14.14.9). Catalysed by flavin reductase (NADH): ycdH (COCOR_03296).
* 4-Hydroxyphenylacetaldehyde => 4-Hydroxyphenylethanol. 4-Hydroxyphenylethanol + NAD+ <=> 4-Hydroxyphenylacetaldehyde + NADH + H+ (R04304, EC 1.1.1.90). Catalysed by aryl-alcohol dehydrogenase: xylB (COCOR_06988).
* Succinate semialdehyde => Succinate. Succinate semialdehyde + NAD+ + H2O <=> Succinate + NADH + H+ (R00713, EC 1.2.1.16). Catalysed by succinate-semialdehyde dehydrogenase / glutarate-semialdehyde dehydrogenase: gabD1 (COCOR_00520).
* Succinate semialdehyde => Succinate. Succinate semialdehyde + NADP+ + H2O <=> Succinate + NADPH + H+ (R00714, EC 1.2.1.16, 1.2.1.79). Catalysed by succinate-semialdehyde dehydrogenase / glutarate-semialdehyde dehydrogenase: gabD1.
* Dopamine => 3,4-Dihydroxyphenylacetaldehyde. Dopamine + H2O + Oxygen <=> 3,4-Dihydroxyphenylacetaldehyde + Ammonia + Hydrogen peroxide (R04300, EC 1.4.3.4). Catalysed by monoamine oxidase: aofH.
* 3-Methoxytyramine => 3-Methoxy-4-hydroxyphenylacetaldehyde. 3-Methoxytyramine + H2O + Oxygen <=> 3-Methoxy-4-hydroxyphenylacetaldehyde + Hydrogen peroxide + Ammonia (R04890, EC 1.4.3.4). Catalysed by monoamine oxidase: aofH.
* L-Noradrenaline => 3,4-Dihydroxymandelaldehyde. L-Noradrenaline + H2O + Oxygen <=> 3,4-Dihydroxymandelaldehyde + Ammonia + Hydrogen peroxide (R02532, EC 1.4.3.4). Catalysed by monoamine oxidase: aofH.
* L-Normetanephrine => 3-Methoxy-4-hydroxyphenylglycolaldehyde. L-Normetanephrine + H2O + Oxygen <=> 3-Methoxy-4-hydroxyphenylglycolaldehyde + Ammonia + Hydrogen peroxide (R04893, EC 1.4.3.4). Catalysed by monoamine oxidase: aofH.
* L-Adrenaline => 3,4-Dihydroxymandelaldehyde. L-Adrenaline + H2O + Oxygen <=> 3,4-Dihydroxymandelaldehyde + Methylamine + Hydrogen peroxide (R02919, EC 1.4.3.4). Catalysed by monoamine oxidase: aofH.
* L-Metanephrine => 3-Methoxy-4-hydroxyphenylglycolaldehyde. L-Metanephrine + H2O + Oxygen <=> 3-Methoxy-4-hydroxyphenylglycolaldehyde + Hydrogen peroxide + Methylamine (R04894, EC 1.4.3.4). Catalysed by monoamine oxidase: aofH.
* 3-Hydroxyphenylacetate => 3,4-Dihydroxyphenylacetate. 3-Hydroxyphenylacetate + Oxygen + NADH + H+ <=> 3,4-Dihydroxyphenylacetate + NAD+ + H2O (R03299, EC 1.14.14.9). Catalysed by flavin reductase (NADH): ycdH.
* 3,4-Dihydroxyphenylethyleneglycol <=> 3,4-Dihydroxymandelaldehyde. 3,4-Dihydroxyphenylethyleneglycol + NAD+ <=> 3,4-Dihydroxymandelaldehyde + NADH + H+ (R04880, EC 1.1.1.1). Catalysed by S-(hydroxymethyl)glutathione dehydrogenase / alcohol dehydrogenase: adh1 (COCOR_03877); alcohol dehydrogenase, propanol-preferring: adh3 (COCOR_00427).
